Organism: Apteryx mantelli. Proteins placed by automatic annotation (unreviewed entries).

Member: diphthine methyl ester synthase (EC 2.1.1.314). Genes: DPH5 (A0A8B7K109)
  2-[(3S)-amino-3-carboxypropyl]-L-histidyl-[translation elongation factor 2] + 4 S-adenosyl-L-methionine = diphthine methyl ester-[translation elongation factor 2] + 4 S-adenosyl-L-homocysteine + 3 H(+) [RHEA:42652]

Pathway: peptidyl-diphthamide biosynthesis (protein modification) in Apteryx mantelli.
